Cofactor and Prosthetic Group Biosynthesis in Lutibaculum baratangense AMV1
Subsystem of EMBL GEMs Lutibaculum baratangense AMV1, a genome-scale metabolic model of Lutibaculum baratangense AMV1. It holds 122 reactions and 113 genes.
The model file names no subsystems; reactions are grouped by the subsystem or pathway that their identifiers have in BiGG, VMH, KEGG or MetaCyc, so a group may be only a fragment of its pathway.

1. Acyl-carrier protein synthase, EC 2.7.8.7
   Apoprotein + CoA -> Acyl carrier protein + H+ + Adenosine 3',5'-bisphosphate  (cytosol)
   Genes: WP_023433424.1

2. 4-amino-4-deoxychorismate synthase, EC 2.6.1.85
   Chorismate + L-Glutamine -> 4-amino-4-deoxychorismate + L-Glutamate  (cytosol)
   Genes: (WP_023430513.1 and WP_023430514.1) or (WP_023430513.1 and WP_023433676.1)

3. 4-aminobenzoate synthase, EC 4.1.3.38
   4-amino-4-deoxychorismate -> 4-Aminobenzoate + H+ + Pyruvate  (cytosol)
   Genes: WP_081718306.1

4. Dihydropteroate synthase, EC 2.5.1.15
   4-Aminobenzoate + 6-hydroxymethyl-dihydropterin pyrophosphate -> Dihydropteroate + Diphosphate  (cytosol)
   Genes: WP_040485763.1

5. Dihydrofolate synthase, EC 6.3.2.17
   ATP + Dihydropteroate + L-Glutamate -> ADP + 7,8-Dihydrofolate + H+ + Phosphate  (cytosol)
   Genes: WP_023431406.1

6. Dihydrofolate reductase, EC 1.5.1.3
   7,8-Dihydrofolate + H+ + NADPH <-> NADP+ + 5,6,7,8-Tetrahydrofolate  (cytosol)
   Genes: WP_051402197.1

7. Gamma-glutamylcysteine synthetase, EC 6.3.2.2
   ATP + L-Cysteine + L-Glutamate -> ADP + Gamma-L-Glutamyl-L-cysteine + H+ + Phosphate  (cytosol)

8. Glutathione synthetase, EC 6.3.2.3
   ATP + Gamma-L-Glutamyl-L-cysteine + Glycine -> ADP + Reduced glutathione + H+ + Phosphate  (cytosol)
   Genes: WP_023431430.1

9. Formaldehyde glutathione ligase (spontaneous), EC 4.4.1.22
   Formaldehyde + Reduced glutathione <-> Hydroxymethylglutathione  (cytosol)
   Genes: none (spontaneous)

10. Formaldehyde dehydrogenase, EC 1.1.1, 1.1.1.284
   Hydroxymethylglutathione + NAD+ <-> S-Formylglutathione + H+ + NADH  (cytosol)
   Genes: WP_023430621.1

11. S-Formylglutathione hydralase, EC 3.1.2.12
   S-Formylglutathione + H2O -> Formate + Reduced glutathione + H+  (cytosol)
   Genes: WP_023430917.1

12. Glutathione oxidoreductase, EC 1.8.1.7
   Oxidized glutathione + H+ + NADPH <-> 2 Reduced glutathione + NADP+  (cytosol)
   Genes: WP_023432428.1 or WP_023434137.1

13. Glutamyl-tRNA synthetase, EC 6.1.1.24
   ATP + L-Glutamate + TRNA (Glu) -> AMP + L-Glutamyl-tRNA(Glu) + Diphosphate  (cytosol)
   Genes: WP_023432738.1 or WP_023434154.1 or WP_040486120.1

14. Glutamyl-tRNA reductase, EC 1.2.1.70
   L-Glutamyl-tRNA(Glu) + H+ + NADPH -> L-Glutamate 1-semialdehyde + NADP+ + TRNA (Glu)  (cytosol)

15. Glutamate-1-semialdehyde aminotransferase, EC 5.4.3.8
   L-Glutamate 1-semialdehyde <-> 5-Amino-4-oxopentanoate  (cytosol)

16. Porphobilinogen synthase, EC 4.2.1.24
   2 5-Amino-4-oxopentanoate -> H+ + 2 H2O + Porphobilinogen  (cytosol)
   Genes: WP_023433438.1

17. Hydroxymethylbilane synthase, EC 4.3.1.8
   H2O + 4 Porphobilinogen -> Hydroxymethylbilane + 4 Ammonium  (cytosol)

18. Uroporphyrinogen-III synthase, EC 4.2.1.75
   Hydroxymethylbilane -> H2O + Uroporphyrinogen III  (cytosol)

19. Uroporphyrinogen methyltransferase, EC 2.1.1.107
   2 S-Adenosyl-L-methionine + Uroporphyrinogen III -> 2 S-Adenosyl-L-homocysteine + Dihydrosirohydrochlorin + H+  (cytosol)
   Genes: WP_023434080.1

20. Sirohydrochlorin dehydrogenase (NAD), EC 1.3.1.76
   Dihydrosirohydrochlorin + NAD+ -> H+ + NADH + Sirohydrochlorin  (cytosol)
   Genes: WP_023434080.1

21. Sirohydrochlorin ferrochelatase, EC 4.99.1.4
   Fe2+ + Sirohydrochlorin -> 3 H+ + Siroheme  (cytosol)
   Genes: WP_023434080.1

22. Uroporphyrinogen decarboxylase (uroporphyrinogen III), EC 4.1.1.37
   4 H+ + Uroporphyrinogen III -> 4 CO2 + Coproporphyrinogen III  (cytosol)
   Genes: WP_023431537.1

23. Coproporphyrinogen oxidase (O2 required), EC 1.3.3.3
   Coproporphyrinogen III + 2 H+ + O2 -> 2 CO2 + 2 H2O + Protoporphyrinogen IX  (cytosol)
   Genes: WP_023431426.1 or WP_023433351.1

24. Protoporphyrinogen oxidase (aerobic), EC 1.3.3.4
   1.5 O2 + Protoporphyrinogen IX -> 3 H2O + Protoporphyrin  (cytosol)
   Genes: WP_023432657.1 or WP_040485251.1

25. Ferrochelatase, EC 4.99.1.1
   Fe2+ + Protoporphyrin -> 2 H+ + Protoheme  (cytosol)
   Genes: WP_051402243.1

26. Heme O synthase, EC 2.5.1.-
   Farnesyl diphosphate + H2O + Protoheme -> Heme O + Diphosphate  (cytosol)
   Genes: WP_023432391.1

27. Oxygen Independent coproporphyrinogen-III oxidase, EC 1.3.99.22
   2 S-Adenosyl-L-methionine + Coproporphyrinogen III -> 2 CO2 + 2 5'-Deoxyadenosine + 2 L-Methionine + Protoporphyrinogen IX  (cytosol)
   Genes: WP_023431426.1 or WP_040485168.1

28. 5'-deoxyadenosine nuclosidase
   5'-Deoxyadenosine + H2O -> 5'-deoxyribose + Adenine  (cytosol)

29. O-Phospho-4-hydroxy-L-threonine:2-oxoglutarate aminotransferase, EC 2.6.1.52
   L-Glutamate + 2-Oxo-3-hydroxy-4-phosphobutanoate <-> 2-Oxoglutarate + O-Phospho-4-hydroxy-L-threonine  (cytosol)

30. 4-Hydroxy-L-threonine synthase, EC 4.2.3.1
   H2O + O-Phospho-4-hydroxy-L-threonine -> 4-Hydroxy-L-threonine + Phosphate  (cytosol)
   Genes: WP_023432385.1

31. Pyridoxine 5'-phosphate synthase
   1-deoxy-D-xylulose 5-phosphate + NAD+ + O-Phospho-4-hydroxy-L-threonine -> CO2 + H+ + 2 H2O + NADH + Pyridoxine 5'-phosphate + Phosphate  (cytosol)
   Genes: WP_040485332.1 or (WP_023430364.1 and WP_040485947.1)

32. Pyridoxine 5'-phosphate oxidase, EC 1.4.3.5
   O2 + Pyridoxine 5'-phosphate -> Hydrogen peroxide + Pyridoxal 5'-phosphate  (cytosol)
   Genes: WP_023432117.1 or WP_040485578.1

33. D-alanine transaminase
   D-Alanine + Pyridoxal 5'-phosphate -> Pyridoxamine 5'-phosphate + Pyruvate  (cytosol)
   Genes: WP_023433451.1

34. Hypothetical enyme, EC 3.1.3.74
   H2O + Pyridoxamine 5'-phosphate -> Phosphate + Pyridoxamine  (cytosol)

35. Pyridoxamine 5'-phosphate oxidase, EC 1.4.3.5
   H2O + O2 + Pyridoxamine 5'-phosphate -> Hydrogen peroxide + Ammonium + Pyridoxal 5'-phosphate  (cytosol)
   Genes: WP_023432117.1 or WP_040485578.1

36. Alanine transaminase
   L-Alanine + Pyridoxal 5'-phosphate -> Pyridoxamine 5'-phosphate + Pyruvate  (cytosol)
   Genes: WP_023433451.1

37. S-adenosylmethione:2-demthylmenaquinole methyltransferase (menaquinone 8), EC 2.1.1.163
   2-Demethylmenaquinol 8 + S-Adenosyl-L-methionine -> S-Adenosyl-L-homocysteine + H+ + Menaquinol 8  (cytosol)
   Genes: WP_023431325.1 or WP_023434089.1

38. 4-amino-2-methyl-5-phosphomethylpyrimidine synthetase
   5-amino-1-(5-phospho-D-ribosyl)imidazole + H2O -> 4-Amino-2-methyl-5-phosphomethylpyrimidine + 2 Formate + 4 H+  (cytosol)
   Genes: WP_023431125.1

39. Phosphomethylpyrimidine kinase, EC 2.7.4.7
   4-Amino-2-methyl-5-phosphomethylpyrimidine + ATP -> 2-Methyl-4-amino-5-hydroxymethylpyrimidine diphosphate + ADP  (cytosol)
   Genes: WP_023432806.1

40. Thiamine-phosphate diphosphorylase, EC 2.5.1.3
   2-Methyl-4-amino-5-hydroxymethylpyrimidine diphosphate + 4-Methyl-5-(2-phosphoethyl)-thiazole + H+ -> Diphosphate + Thiamin monophosphate  (cytosol)
   Genes: WP_023431945.1 or WP_023433028.1

41. Thiamine-phosphate kinase, EC 2.7.4.16
   ATP + Thiamin monophosphate -> ADP + Thiamine diphosphate  (cytosol)
   Genes: WP_023433457.1

42. 4-amino-2-methyl-5-phosphomethylpyrimidine synthetase
   5-amino-1-(5-phospho-D-ribosyl)imidazole + H2O + NAD+ -> 4-Amino-2-methyl-5-phosphomethylpyrimidine + 2 Formate + 3 H+ + NADH  (cytosol)
   Genes: WP_023431125.1

43. L-aspartate oxidase, EC 1.4.3.16
   L-Aspartate + O2 -> H+ + Hydrogen peroxide + Iminoaspartate  (cytosol)

44. Quinolinate synthase, EC 2.5.1.72
   Dihydroxyacetone phosphate + Iminoaspartate -> 2 H2O + Phosphate + Quinolinate  (cytosol)

45. Nicotinate-nucleotide diphosphorylase (carboxylating), EC 2.4.2.19
   2 H+ + 5-Phospho-alpha-D-ribose 1-diphosphate + Quinolinate -> CO2 + Nicotinate D-ribonucleotide + Diphosphate  (cytosol)

46. Biotin synthase, EC 2.8.1.6
   Dethiobiotin + 2 Sulfur <-> Biotin + Hydrogen sulfide  (cytosol)

47. Cyclic pyranopterin monophosphate synthase, EC 4.1.99.18
   GTP + H2O -> Cyclic pyranopterin monophosphate + Diphosphate  (cytosol)
   Genes: WP_023433673.1 and WP_051402495.1

48. Molybdopterin synthase
   Cyclic pyranopterin monophosphate + Cu2+ + 2 MoaD Protein with thiocarboxylate -> 5 H+ + 2 MoaD Protein with carboxylate + Molybdopterin  (cytosol)

49. Molybdopterin synthase sulfurylase
   ATP + H+ + MoaD Protein with carboxylate -> MoaD Protein with bound AMP + Diphosphate  (cytosol)

50. MoaD sulfuration (nadh, assumed)
   IscS with bound sulfur + MoaD Protein with bound AMP + NADH -> AMP + IscS sulfur acceptor protein + MoaD Protein with thiocarboxylate + NAD+  (cytosol)

51. ISC Cysteine desulfuration
   L-Cysteine + IscS sulfur acceptor protein -> L-Alanine + IscS with bound sulfur  (cytosol)
   Genes: WP_023432105.1

52. Molybdopterin adenylyltransferase, EC 2.7.7.75
   ATP + H+ + Molybdopterin -> Adenylated molybdopterin + Diphosphate  (cytosol)
   Genes: WP_023432242.1

53. Bis-molybdenum cofactor synthase
   Molybdenum cofactor + Adenylated molybdopterin -> AMP + Bis-molybdenum cofactor + Cu2+  (cytosol)
   Genes: WP_023433672.1

54. Bis-molybdopterin guanine dinucleotide synthase (single GDP)
   Bis-molybdenum cofactor + GTP + H+ -> Bis-molybdopterin mono-guanine dinucleotide + Diphosphate  (cytosol)
   Genes: WP_023430676.1 or WP_023430677.1 or (WP_023430676.1 and WP_023430677.1)

55. Bis-molybdopterin guanine dinucleotide synthase
   Bis-molybdopterin mono-guanine dinucleotide + GTP + H+ -> Bis-molybdopterin guanine dinucleotide + Diphosphate  (cytosol)
   Genes: WP_023430676.1 or WP_023430677.1 or (WP_023430676.1 and WP_023430677.1)

56. Molybdenum cofactor synthase
   2 H+ + Molybdate + Adenylated molybdopterin -> AMP + Cu2+ + H2O + Molybdenum cofactor  (cytosol)
   Genes: WP_023433672.1

57. 3,4-Dihydroxy-2-butanone-4-phosphate synthase, EC 4.1.99.12
   D-Ribulose 5-phosphate -> 3,4-dihydroxy-2-butanone 4-phosphate + Formate + H+  (cytosol)
   Genes: WP_023432196.1

58. Riboflavin synthase, EC 2.5.1.78
   4-(1-D-Ribitylamino)-5-aminouracil + 3,4-dihydroxy-2-butanone 4-phosphate -> 6,7-Dimethyl-8-(1-D-ribityl)lumazine + 2 H2O + Phosphate  (cytosol)
   Genes: WP_023433455.1 or (WP_023433454.1 and WP_023433455.1)

59. Riboflavin synthase, EC 2.5.1.9
   2 6,7-Dimethyl-8-(1-D-ribityl)lumazine -> 4-(1-D-Ribitylamino)-5-aminouracil + Riboflavin  (cytosol)
   Genes: WP_023433454.1 or WP_023433455.1 or (WP_023433454.1 and WP_023433455.1)

60. Riboflavin kinase, EC 2.7.1.26
   ATP + Riboflavin -> ADP + FMN + H+  (cytosol)
   Genes: WP_023430175.1

61. FMN adenylyltransferase, EC 2.7.7.2
   ATP + FMN + H+ -> FAD + Diphosphate  (cytosol)
   Genes: WP_023430175.1

62. FMN reductase, EC 1.5.1.42
   FMN + H+ + NADH -> Reduced FMN + NAD+  (cytosol)
   Genes: WP_023430493.1 or WP_023432759.1 or WP_023433600.1

63. FMN reductase, EC 1.5.1.39
   FMN + H+ + NADPH -> Reduced FMN + NADP+  (cytosol)
   Genes: WP_023430493.1 or WP_023432759.1

64. 1-Deoxy-D-xylulose kinase, EC 2.7.1
   ATP + 1-deoxy-D-xylulose -> ADP + 1-deoxy-D-xylulose 5-phosphate + H+  (cytosol)
   Genes: WP_040484954.1

65. 1-deoxy-D-xylulose reductoisomerase, EC 1.1.1.267
   1-deoxy-D-xylulose 5-phosphate + H+ + NADPH -> 2-C-methyl-D-erythritol 4-phosphate + NADP+  (cytosol)
   Genes: WP_023433654.1

66. 2-C-methyl-D-erythritol 4-phosphate cytidylyltransferase, EC 2.7.7.60
   2-C-methyl-D-erythritol 4-phosphate + CTP + H+ -> 4-(cytidine 5'-diphospho)-2-C-methyl-D-erythritol + Diphosphate  (cytosol)

67. 4-(cytidine 5'-diphospho)-2-C-methyl-D-erythritol kinase, EC 2.7.1.148
   4-(cytidine 5'-diphospho)-2-C-methyl-D-erythritol + ATP -> 2-phospho-4-(cytidine 5'-diphospho)-2-C-methyl-D-erythritol + ADP + H+  (cytosol)
   Genes: WP_023432236.1

68. 2-C-methyl-D-erythritol 2,4-cyclodiphosphate synthase, EC 4.6.1.12
   2-phospho-4-(cytidine 5'-diphospho)-2-C-methyl-D-erythritol -> 2-C-methyl-D-erythritol 2,4-cyclodiphosphate + CMP  (cytosol)
   Genes: WP_023430343.1

69. 2C-methyl-D-erythritol 2,4 cyclodiphosphate dehydratase
   2-C-methyl-D-erythritol 2,4-cyclodiphosphate + NADH -> 1-hydroxy-2-methyl-2-(E)-butenyl 4-diphosphate + H2O + NAD+  (cytosol)
   Genes: WP_023430770.1 or WP_040485702.1

70. 1-hydroxy-2-methyl-2-(E)-butenyl 4-diphosphate reductase (dmpp), EC 1.17.1.2
   H+ + 1-hydroxy-2-methyl-2-(E)-butenyl 4-diphosphate + NADH -> Dimethylallyl diphosphate + H2O + NAD+  (cytosol)
   Genes: WP_023431236.1 or WP_081718401.1

71. Dimethylallyltranstransferase, EC 2.5.1.1
   Dimethylallyl diphosphate + Isopentenyl diphosphate -> Geranyl diphosphate + Diphosphate  (cytosol)
   Genes: WP_040485726.1 or WP_081718488.1

72. Geranyltranstransferase, EC 2.5.1.10
   Geranyl diphosphate + Isopentenyl diphosphate -> Farnesyl diphosphate + Diphosphate  (cytosol)
   Genes: WP_023433743.1 or WP_040485726.1 or WP_081718488.1

73. Octaprenyl pyrophosphate synthase, EC 2.5.1.90
   Farnesyl diphosphate + 5 Isopentenyl diphosphate -> All-trans-Octaprenyl diphosphate + 5 Diphosphate  (cytosol)
   Genes: WP_081718488.1

74. 1,4-dihydroxy-2-naphthoate octaprenyltransferase
   1,4-Dihydroxy-2-naphthoate + All-trans-Octaprenyl diphosphate -> 2-Demethylmenaquinone 8 + CO2 + H+ + Diphosphate  (cytosol)

75. Hydroxybenzoate octaprenyltransferase, EC 2.5.1.39
   4-Hydroxybenzoate + All-trans-Octaprenyl diphosphate -> 3-Octaprenyl-4-hydroxybenzoate + Diphosphate  (cytosol)
   Genes: WP_023433832.1

76. Octaprenyl-hydroxybenzoate decarboxylase, EC 4.1.1.98
   3-Octaprenyl-4-hydroxybenzoate + H+ -> 2-Octaprenylphenol + CO2  (cytosol)
   Genes: WP_023430786.1 or WP_023430787.1 or WP_023431158.1 or (WP_023430786.1 and WP_023430787.1) or (WP_023430786.1 and WP_023431158.1)

77. 2-Octaprenylphenol hydroxylase
   2-Octaprenylphenol + 0.5 O2 -> 2-Octaprenyl-6-hydroxyphenol  (cytosol)
   Genes: WP_023431326.1

78. Undecaprenyl diphosphate synthase, EC 2.5.1, 2.5.1.31, 2.5.1.
   Farnesyl diphosphate + 8 Isopentenyl diphosphate -> 8 Diphosphate + Undecaprenyl diphosphate  (cytosol)
   Genes: WP_023433652.1

79. 1-hydroxy-2-methyl-2-(E)-butenyl 4-diphosphate reductase (ipdp), EC 1.17.1.2
   H+ + 1-hydroxy-2-methyl-2-(E)-butenyl 4-diphosphate + NADH -> H2O + Isopentenyl diphosphate + NAD+  (cytosol)
   Genes: WP_023431236.1 or WP_081718401.1

80. Thiazole phosphate synthesis
   ATP + L-Cysteine + 1-deoxy-D-xylulose 5-phosphate + L-Tyrosine -> 4-Methyl-5-(2-phosphoethyl)-thiazole + L-Alanine + AMP + CO2 + H+ + H2O + Diphosphate + 4-Hydroxy-benzyl alcohol  (cytosol)
   Genes: WP_023431944.1 or WP_023433457.1

81. Erythrose 4-phosphate dehydrogenase, EC 1.2.1.72
   D-Erythrose 4-phosphate + H2O + NAD+ <-> 4-Phospho-D-erythronate + 2 H+ + NADH  (cytosol)
   Genes: WP_023433025.1

82. Erythronate 4-phosphate (4per) dehydrogenase, EC 1.1.1.290
   4-Phospho-D-erythronate + NAD+ <-> H+ + NADH + 2-Oxo-3-hydroxy-4-phosphobutanoate  (cytosol)

83. GDP diphosphokinase, EC 2.7.6.5
   ATP + GDP -> AMP + H+ + Guanosine 3',5'-bis(diphosphate)  (cytosol)
   Genes: WP_023433420.1

84. Guanosine-3',5'-bis(diphosphate) 3'-diphosphatase, EC 3.1.7.2
   H2O + Guanosine 3',5'-bis(diphosphate) -> GDP + Diphosphate  (cytosol)

85. Glutathione hydralase (periplasmic), EC 3.4.19, 3.4.19.13
   Reduced glutathione + H2O -> Cys-Gly + L-Glutamate  (periplasm)
   Genes: WP_023433405.1

86. GTP cyclohydrolase I, EC 3.5.4.16
   GTP + H2O -> 2-Amino-4-hydroxy-6-(erythro-1,2,3-trihydroxypropyl)dihydropteridine triphosphate + Formate + H+  (cytosol)
   Genes: WP_023434263.1 or WP_040485505.1

87. Dihydroneopterin triphosphate pyrophosphatase, EC 3.6.1.67
   2-Amino-4-hydroxy-6-(erythro-1,2,3-trihydroxypropyl)dihydropteridine triphosphate + H2O -> Dihydroneopterin monophosphate + H+ + Diphosphate  (cytosol)
   Genes: WP_023431088.1 or WP_023431992.1 or WP_023434159.1 or WP_081718354.1 or WP_081718525.1

88. Dihydroneopterin monophosphate dephosphorylase, EC 3.6.1.-
   Dihydroneopterin monophosphate + H2O -> Dihydroneopterin + Phosphate  (cytosol)
   Genes: WP_023431088.1 or WP_023431992.1 or WP_081718354.1

89. Dihydroneopterin aldolase reversible, EC 4.1.2.25
   Dihydroneopterin <-> 6-hydroxymethyl dihydropterin + Glycolaldehyde  (cytosol)
   Genes: WP_023431034.1 or WP_023432764.1

90. 6-hydroxymethyl-dihydropterin pyrophosphokinase, EC 2.7.6.3
   6-hydroxymethyl dihydropterin + ATP -> 6-hydroxymethyl-dihydropterin pyrophosphate + AMP + H+  (cytosol)
   Genes: WP_081718527.1

91. GTP cyclohydrolase II (25drapp), EC 3.5.4.25
   GTP + 3 H2O -> 2,5-Diamino-6-(ribosylamino)-4-(3H)-pyrimidinone 5'-phosphate + Formate + 2 H+ + Diphosphate  (cytosol)
   Genes: WP_023432196.1

92. Diaminohydroxyphosphoribosylaminopryrimidine deaminase (25drapp), EC 3.5.4.26
   2,5-Diamino-6-(ribosylamino)-4-(3H)-pyrimidinone 5'-phosphate + H+ + H2O -> 5-Amino-6-(5'-phosphoribosylamino)uracil + Ammonium  (cytosol)
   Genes: WP_023433453.1

93. 5-amino-6-(5-phosphoribosylamino)uracil reductase, EC 1.1.1.193
   5-Amino-6-(5'-phosphoribosylamino)uracil + H+ + NADPH -> 5-Amino-6-(5'-phosphoribitylamino)uracil + NADP+  (cytosol)
   Genes: WP_023433453.1

94. Pyrimidine phosphatase, EC 3.1.3.-
   5-Amino-6-(5'-phosphoribitylamino)uracil + H2O -> 4-(1-D-Ribitylamino)-5-aminouracil + Phosphate  (cytosol)

95. GTP diphosphokinase, EC 2.7.6.5
   ATP + GTP -> AMP + Guanosine 3'-diphosphate 5'-triphosphate + H+  (cytosol)
   Genes: WP_023433420.1

96. Guanosine 3'-diphosphate 5'-triphosphate 3'-diphosphatase, EC 3.1.7.2
   Guanosine 3'-diphosphate 5'-triphosphate + H2O -> GTP + Diphosphate  (cytosol)

97. Hydroxymethylpyrimidine kinase (ATP), EC 2.7.1.49
   4-Amino-5-hydroxymethyl-2-methylpyrimidine + ATP -> 4-Amino-2-methyl-5-phosphomethylpyrimidine + ADP + H+  (cytosol)
   Genes: WP_023432806.1

98. Lipoyl(octanoyl) transferase
   H+ + Octanoyl-ACP (n-C8:0ACP) -> Acyl carrier protein + Octanoate (protein bound)  (cytosol)
   Genes: WP_051402234.1

99. Lipoate synthase
   [4Fe-4S] iron-sulfur cluster + 2 S-Adenosyl-L-methionine + H+ + NAD+ + Octanoate (protein bound) -> [2Fe-2S] iron-sulfur cluster + 2 5'-Deoxyadenosine + 2 Fe2+ + Lipoate (protein bound) + 2 L-Methionine + NADH  (cytosol)
   Genes: WP_023430347.1

100. Biotin synthase
   [2Fe-2S] iron-sulfur cluster + S-Adenosyl-L-methionine + Dethiobiotin -> [2Fe-1S] desulfurated iron-sulfur cluster + Biotin + 5'-Deoxyadenosine + H+ + L-Methionine  (cytosol)

101. SUF [2Fe-2S] regeneration
   [2Fe-1S] desulfurated iron-sulfur cluster + ATP + H2O + SufBCD scaffold complex + SufSE with bound sulfur -> ADP + 5 H+ + Phosphate + SufBCD with bound [2Fe-2S] cluster + SufSE sulfur acceptor complex  (cytosol)
   Genes: WP_023432106.1 and WP_023432107.1 and WP_023432108.1 and WP_023432109.1 and WP_023434010.1

102. SUF [2Fe-2S] Synthesis II
   ATP + FADH2 + 2 Fe2+ + H2O + SufBCD with bound [2Fe-2S] cluster + 2 SufSE with bound sulfur -> ADP + FAD + 7 H+ + Phosphate + SufBCD with two bound [2Fe-2S] clusters + 2 SufSE sulfur acceptor complex  (cytosol)

103. SUF [4Fe-4S] Reduction
   FADH2 + 2 H+ + SufBCD with two bound [2Fe-2S] clusters -> FAD + SufBCD with bound [4Fe-4S] cluster  (cytosol)
   Genes: WP_023432106.1 and WP_023432107.1 and WP_023432108.1

104. SUF [4Fe-4S] Transfer
   4 H+ + SufBCD with bound [4Fe-4S] cluster -> [4Fe-4S] iron-sulfur cluster + SufBCD scaffold complex  (cytosol)
   Genes: WP_023432106.1 and WP_023432107.1 and WP_023432108.1 and WP_023433722.1

105. SUF Cysteine desulfuration
   L-Cysteine + SufSE sulfur acceptor complex -> L-Alanine + SufSE with bound sulfur  (cytosol)
   Genes: WP_023432109.1 and WP_023434010.1

106. SUF [2Fe-2S] Transfer
   4 H+ + SufBCD with bound [2Fe-2S] cluster -> [2Fe-2S] iron-sulfur cluster + SufBCD scaffold complex  (cytosol)
   Genes: WP_023432106.1 and WP_023432107.1 and WP_023432108.1 and WP_023433722.1

107. 3-methyl-2-oxobutanoate hydroxymethyltransferase, EC 2.1.2.11
   3-Methyl-2-oxobutanoate + H2O + 5,10-Methylenetetrahydrofolate -> 2-Dehydropantoate + 5,6,7,8-Tetrahydrofolate  (cytosol)
   Genes: WP_023432620.1

108. 2-dehydropantoate 2-reductase, EC 1.1.1.169
   2-Dehydropantoate + H+ + NADPH -> NADP+ + (R)-Pantoate  (cytosol)
   Genes: WP_023430647.1 or WP_023432472.1 or WP_023432766.1

109. Pantothenate synthase, EC 6.3.2.1
   Beta-Alanine + ATP + (R)-Pantoate -> AMP + H+ + (R)-Pantothenate + Diphosphate  (cytosol)
   Genes: WP_023432621.1

110. Pantothenate kinase, EC 2.7.1.33
   ATP + (R)-Pantothenate -> D-4'-Phosphopantothenate + ADP + H+  (cytosol)
   Genes: WP_023431516.1

111. NAD diphosphatase, EC 3.6.1.9
   H2O + NAD+ -> AMP + 2 H+ + NMN  (cytosol)
   Genes: WP_040485400.1 or WP_081718313.1

112. NAD kinase, EC 2.7.1.23
   ATP + NAD+ -> ADP + H+ + NADP+  (cytosol)
   Genes: WP_040486314.1

113. NAD nucleosidase, EC 3.5.1.-
   H2O + NAD+ -> ADPribose + H+ + Nicotinamide  (cytosol)

114. Nicotinamidase, EC 3.5.1.19
   H2O + Nicotinamide -> Nicotinate + Ammonium  (cytosol)
   Genes: WP_023430594.1 or WP_023430817.1

115. Nicotinic acid mononucleotide pyrophosphorylase, EC 6.3.4.21
   ATP + H2O + Nicotinate + 5-Phospho-alpha-D-ribose 1-diphosphate -> ADP + Nicotinate D-ribonucleotide + Phosphate + Diphosphate  (cytosol)
   Genes: WP_023431390.1

116. NAD synthase (nh3), EC 6.3.1.5
   ATP + Deamino-NAD+ + Ammonium -> AMP + H+ + NAD+ + Diphosphate  (cytosol)
   Genes: WP_023434152.1

117. Naphthoate synthase, EC 4.1.3.36
   O-Succinylbenzoyl-CoA -> CoA + 1,4-Dihydroxy-2-naphthoate  (cytosol)
   Genes: WP_023433151.1

118. Phosphopantothenoylcysteine decarboxylase, EC 4.1.1.36
   N-((R)-4-Phosphopantothenoyl)-L-cysteine + H+ -> CO2 + Pantetheine 4'-phosphate  (cytosol)
   Genes: WP_023431327.1

119. Pantetheine-phosphate adenylyltransferase, EC 2.7.7.3
   ATP + H+ + Pantetheine 4'-phosphate -> Dephospho-CoA + Diphosphate  (cytosol)
   Genes: WP_023430932.1

120. Dephospho-CoA kinase, EC 2.7.1.24
   ATP + Dephospho-CoA -> ADP + CoA + H+  (cytosol)
   Genes: WP_040485321.1

121. Pyridoxal kinase, EC 2.7.1.35
   ATP + Pyridoxal -> ADP + H+ + Pyridoxal 5'-phosphate  (cytosol)
   Genes: WP_081718369.1

122. Ribosylnicotinamide kinase, EC 2.7.1.22
   ATP + N Ribosylnicotinamide C11H15N2O5 -> ADP + H+ + NMN  (cytosol)
   Genes: WP_023430539.1